Organism: Pelosinus fermentans B4. Proteins placed by automatic annotation (unreviewed entries).

Member: glucose-6-phosphate isomerase (EC 5.3.1.9). Genes: pgi (FB4_1738, I9LKD0)
  alpha-D-glucose 6-phosphate = beta-D-fructose 6-phosphate [RHEA:11816]
Member: triose-phosphate isomerase (EC 5.3.1.1). Genes: FB4_2841 (I9B2S6), tpiA (FB4_2627, I9LGQ5)
  D-glyceraldehyde 3-phosphate = dihydroxyacetone phosphate [RHEA:18585]
Member: phosphoenolpyruvate carboxykinase (ATP) (EC 4.1.1.49). Genes: pckA (FB4_4626, I8RHB6), pckA (FB4_0782, I9L7M7)
  oxaloacetate + ATP = phosphoenolpyruvate + ADP + CO2 [RHEA:18617]
Member: L-serine ammonia-lyase (EC 4.3.1.17). Genes: FB4_4459 (I8RD32)
  L-serine = pyruvate + NH4(+) [RHEA:19169]

Pathway: gluconeogenesis (carbohydrate biosynthesis) in Pelosinus fermentans B4.
